Glycosylphosphatidylinositol-anchor biosynthesis in Oryza brachyantha

Class: Glycolipid biosynthesis. Proteins placed by automatic annotation (unreviewed entries).

Other members. Genes: LOC102700678 (J3L6X5), OB02G17950 (J3LAX8), LOC102715547 (J3LE79), LOC102715543 (J3LEX4), LOC102718899 (J3LFZ5), OB02G41670 (J3LHQ0), OB03G12250 (J3LJJ9), LOC102711418 (J3LQQ2), OB03G36480 (J3LRH2), LOC102720790 (J3M2P6), OB05G14270 (J3M4A3), OB05G18130 (J3M5D9), LOC102704821 (J3MJX0), OB12G20600 (J3NDK2), OB12G24530 (J3NEP5)
